Pathway: Lysine biosynthesis - Pseudoalteromonas marina
KEGG pathway pmaa00300
Organism: Pseudoalteromonas marina (Prokaryotes > Bacteria > other Gammaproteobacteria > Pseudoalteromonas)
Derived from the reference map by orthology, which does not show that the pathway is active here.
Class: Metabolism > Amino acid metabolism

[Lysine biosynthesis, succinyl-DAP pathway, aspartate => lysine (module M00016, complete in this genome)]
Step 1: L-Aspartate => 4-Phospho-L-aspartate. ATP + L-Aspartate <=> ADP + 4-Phospho-L-aspartate (R00480, EC 2.7.2.4). Catalysed by aspartate kinase: CPA52_02850, CPA52_06420; bifunctional aspartokinase / homoserine dehydrogenase 1: CPA52_03395; bifunctional aspartokinase / homoserine dehydrogenase 2: CPA52_14370.
Step 2: 4-Phospho-L-aspartate => L-Aspartate 4-semialdehyde. L-Aspartate 4-semialdehyde + Orthophosphate + NADP+ <=> 4-Phospho-L-aspartate + NADPH + H+ (R02291, EC 1.2.1.11). Catalysed by aspartate-semialdehyde dehydrogenase: CPA52_04860.
Step 3: L-Aspartate 4-semialdehyde => (2S,4S)-4-Hydroxy-2,3,4,5-tetrahydrodipicolinate. L-Aspartate 4-semialdehyde + Pyruvate <=> (2S,4S)-4-Hydroxy-2,3,4,5-tetrahydrodipicolinate + H2O (R10147, EC 4.3.3.7). Catalysed by 4-hydroxy-tetrahydrodipicolinate synthase: CPA52_01060.
Step 4: (2S,4S)-4-Hydroxy-2,3,4,5-tetrahydrodipicolinate => 2,3,4,5-Tetrahydrodipicolinate. 2,3,4,5-Tetrahydrodipicolinate + NAD+ + H2O <=> (2S,4S)-4-Hydroxy-2,3,4,5-tetrahydrodipicolinate + NADH + H+ (R04198, EC 1.17.1.8). Catalysed by 4-hydroxy-tetrahydrodipicolinate reductase: CPA52_09665. Alternatively: 2,3,4,5-Tetrahydrodipicolinate + NADP+ + H2O <=> (2S,4S)-4-Hydroxy-2,3,4,5-tetrahydrodipicolinate + NADPH + H+ (R04199, EC 1.17.1.8). Catalysed by 4-hydroxy-tetrahydrodipicolinate reductase: CPA52_09665.
Step 5: 2,3,4,5-Tetrahydrodipicolinate => N-Succinyl-2-L-amino-6-oxoheptanedioate. Succinyl-CoA + 2,3,4,5-Tetrahydrodipicolinate + H2O <=> CoA + N-Succinyl-2-L-amino-6-oxoheptanedioate (R04365, EC 2.3.1.117). Catalysed by 2,3,4,5-tetrahydropyridine-2,6-dicarboxylate N-succinyltransferase: CPA52_01055, dapD (CPA52_05075).
Step 6: N-Succinyl-2-L-amino-6-oxoheptanedioate <=> N-Succinyl-LL-2,6-diaminoheptanedioate. N-Succinyl-LL-2,6-diaminoheptanedioate + 2-Oxoglutarate <=> N-Succinyl-2-L-amino-6-oxoheptanedioate + L-Glutamate (R04475, EC 2.6.1.17). Catalysed by acetylornithine/N-succinyldiaminopimelate aminotransferase: CPA52_01205.
Step 7: N-Succinyl-LL-2,6-diaminoheptanedioate => LL-2,6-Diaminoheptanedioate. N-Succinyl-LL-2,6-diaminoheptanedioate + H2O <=> Succinate + LL-2,6-Diaminoheptanedioate (R02734, EC 3.5.1.18). Catalysed by succinyl-diaminopimelate desuccinylase: CPA52_07165, CPA52_11540.
Step 8: LL-2,6-Diaminoheptanedioate <=> meso-2,6-Diaminoheptanedioate (R02735, EC 5.1.1.7). Catalysed by diaminopimelate epimerase: CPA52_00565.
Step 9: meso-2,6-Diaminoheptanedioate => L-Lysine. meso-2,6-Diaminoheptanedioate <=> L-Lysine + CO2 (R00451, EC 4.1.1.20). Catalysed by diaminopimelate decarboxylase: CPA52_01050, lysA (CPA52_00570).

[Further reactions]
* meso-2,6-Diaminoheptanedioate => UDP-N-acetylmuramoyl-L-alanyl-gamma-D-glutamyl-meso-2,6-diaminopimelate. ATP + UDP-N-acetylmuramoyl-L-alanyl-D-glutamate + meso-2,6-Diaminoheptanedioate <=> ADP + Orthophosphate + UDP-N-acetylmuramoyl-L-alanyl-gamma-D-glutamyl-meso-2,6-diaminopimelate (R02788, EC 6.3.2.13). Catalysed by UDP-N-acetylmuramoyl-L-alanyl-D-glutamate--2,6-diaminopimelate ligase: CPA52_13310.
* UDP-N-acetylmuramoyl-L-alanyl-gamma-D-glutamyl-meso-2,6-diaminopimelate => UDP-N-acetylmuramoyl-L-alanyl-D-glutamyl-6-carboxy-L-lysyl-D-alanyl-D-alanine. ATP + UDP-N-acetylmuramoyl-L-alanyl-gamma-D-glutamyl-meso-2,6-diaminopimelate + D-Alanyl-D-alanine <=> ADP + Orthophosphate + UDP-N-acetylmuramoyl-L-alanyl-D-glutamyl-6-carboxy-L-lysyl-D-alanyl-D-alanine (R04617, EC 6.3.2.10). Catalysed by UDP-N-acetylmuramoyl-tripeptide--D-alanyl-D-alanine ligase: murF (CPA52_13305).
* L-Homoserine <=> L-Aspartate 4-semialdehyde. L-Homoserine + NAD+ <=> L-Aspartate 4-semialdehyde + NADH + H+ (R01773, EC 1.1.1.3). Catalysed by bifunctional aspartokinase / homoserine dehydrogenase 1: CPA52_03395; bifunctional aspartokinase / homoserine dehydrogenase 2: CPA52_14370.
* L-Homoserine <=> L-Aspartate 4-semialdehyde. L-Homoserine + NADP+ <=> L-Aspartate 4-semialdehyde + NADPH + H+ (R01775, EC 1.1.1.3). Catalysed by bifunctional aspartokinase / homoserine dehydrogenase 1: CPA52_03395; bifunctional aspartokinase / homoserine dehydrogenase 2: CPA52_14370.

[Modules complete in this genome]
* Lysine biosynthesis, succinyl-DAP pathway, aspartate => lysine (M00016)
